Lipoprotein biosynthesis (N-acyl transfer) in Leptospira perdikensis

Class: Protein modification. Proteins placed by automatic annotation (unreviewed entries).

Member: apolipoprotein N-acyltransferase (EC 2.3.1.269). Genes: lnt (EHQ49_10770, A0A4R9JHX3), lnt (EHQ49_06100, A0A4V3JPL5)
  N-terminal S-1,2-diacyl-sn-glyceryl-L-cysteinyl-[lipoprotein] + a glycerophospholipid = N-acyl-S-1,2-diacyl-sn-glyceryl-L-cysteinyl-[lipoprotein] + a 2-acyl-sn-glycero-3-phospholipid + H(+) [RHEA:48228]
